EMBL GEMs Bartonella tribocorum CIP 105476: Exchange and demand reactions
Organism: Bartonella tribocorum CIP 105476
111 reactions.

Boundary reactions, extracellular space, both ways: H2O; H+; L-Leucine; 3-Oxoadipate; L-alanine-D-glutamate-meso-2,6-diaminoheptanedioate; 3-Phospho-D-glycerate; L-Alanine; Chloride; L-alanine-D-glutamate-meso-2,6-diaminoheptanedioate-D-alanine; Acetaldehyde; Acetate; Choline; Phosphate; Ammonium; 2-Oxoglutarate; L-Asparagine; D-Alanine; L-Glutamine; Glycine; L-Serine; L-Threonine; L-Arginine; Cys-Gly; N-Acetyl-D-glucosamine(anhydrous)N-Acetylmuramic acid; D Arabinose; Fe3+; L-Lysine; Ornithine; L-Aspartate; L-Phenylalanine; Potassium; L-Proline; Beta-Alanine; Methanol; Butyrate (n-C4:0); Benzoate; Calcium; Catechol; Citrate; Magnesium; Mn2+; Co2+; Zinc; Succinate; Formate; CO2; Cu2+; O2; L-Glutamate; D-Serine; Phosphoethanolamine KDO(2)-lipid (A); Octadecanoate (n-C18:0); Ethanol; H2; Fe2+; Enterochelin; Fe-enterobactin; Folate; D-Fructose; Sn-Glycero-3-phosphocholine; Glycerophosphoglycerol; Sn-Glycero-3-phospho-1-inositol; Glycerophosphoserine; D-Gluconate; D-Glucuronate 1-phosphate; D-Glucuronate; Glycerol 3-phosphate; Glycerol 2-phosphate; Glycolate; Glycerol; Guanine; Hydrogen sulfide; L-Histidine; 4-Hydroxyphenylacetate; L-Idonate; L-Isoleucine; KDO(2)-lipid IV(A); Two linked disacharide pentapeptide murein units (uncrosslinked, middle of chain); Two disacharide linked murein units, pentapeptide crosslinked tetrapeptide (A2pm->D-ala) (middle of chain); Three disacharide linked murein units (pentapeptide crosslinked tetrapeptide (A2pm->D-ala) tetrapeptide corsslinked tetrapeptide (A2pm->D-ala)) (middle of chain); Two disacharide linked murein units, tetrapeptide corsslinked tetrapeptide (A2pm->D-ala) (middle of chain); Three disacharide linked murein units (tetrapeptide crosslinked tetrapeptide (A2pm->D-ala) & tetrapeptide corsslinked tetrapeptide (A2pm->D-ala)) (middle of chain); Two linked disacharide pentapeptide and tetrapeptide murein units (uncrosslinked, middle of chain); Two linked disacharide tetrapeptide murein units (uncrosslinked, middle of chain); Two linked disacharide tetrapeptide and tripeptide murein units (uncrosslinked, middle of chain); Two linked disacharide pentapeptide and tripeptide murein units (uncrosslinked, middle of chain); L-Methionine; Undecaprenyl-diphospho-N-acetylmuramoyl-(N-acetylglucosamine)-L-ala-D-glu-meso-2,6-diaminopimeloyl-D-ala-D-ala; Methanesulfonate; Nicotinamide; Nitrite; Nitrate; Propionate (n-C3:0); L-Prolinylglycine; Pyridoxine; Pyruvate; Sulfate; L-Tryptophan; L-Tyrosine; L-Valine; Spermidine; Salmochelin-S4-Fe-III; Salmochelin-S4; Shikimate; L Sorbose; Thymine; Toluene.
Boundary reactions, cytosol, leaves the system: 2-Octaprenyl-6-hydroxyphenol; P-Cresol; 4-Hydroxy-benzyl alcohol; 5'-deoxyribose.